D-gluconate degradation in Tursiops truncatus

Class: Carbohydrate acid metabolism. Proteins placed by automatic annotation (unreviewed entries).

Member: gluconokinase (EC 2.7.1.12). Genes: IDNK (A0A2U3V924)
  D-gluconate + ATP = 6-phospho-D-gluconate + ADP + H(+) [RHEA:19433]
Other members. Genes: IDNK (A0A2U4BRY1)
